Heme O biosynthesis in Corynebacterium glyciniphilum AJ 3170

Class: Porphyrin-containing compound metabolism. Proteins placed by automatic annotation (unreviewed entries).

Sub-pathway: heme O from protoheme
Step 1 of 1: heme o synthase (EC 2.5.1.141). Genes: ctaB (CGLY_08495, X5DS77)
  heme b + (2E,6E)-farnesyl diphosphate + H2O = Fe(II)-heme o + diphosphate [RHEA:28070]
